KBase model GCF_000215995.1: Valine, leucine and isoleucine degradation
Organism: Pyrococcus yayanosii CH1
9 reactions and 2 genes.
The model file names no subsystems; reactions are grouped by the subsystem or pathway that their identifiers have in BiGG, VMH, KEGG or MetaCyc, so a group may be only a fragment of its pathway.

1. Methylmalonyl-CoA epimerase, EC 5.1.99.1
   L-methylmalonyl-CoA <-> D-methylmalonyl-CoA  (cytosol)
   Genes: mce [PYCH_RS08315]

2. (R)-Methylmalonyl-CoA CoA-carbonylmutase, EC 5.4.99.2
   L-methylmalonyl-CoA <-> Succinyl-CoA  (cytosol)
   Genes: PYCH_RS05700

3. (S)-3-Hydroxy-3-methylglutaryl-CoA hydro-lyase (trans-3-methylglutaconyl-CoA-forming), EC 4.2.1.18
   HMG-CoA -> H2O + 3-Methylglutaconyl-CoA  (cytosol)

4. 3-Methylcrotonoyl-CoA:carbon-dioxide ligase (ADP-forming), EC 6.4.1.4
   ADP + Phosphate + H+ + 3-Methylglutaconyl-CoA -> ATP + H2CO3 + Dimethylacryloyl-CoA  (cytosol)

5. acetyl-CoA:propanoyl-CoA 2-C-acetyltransferase, EC 2.3.1.16, 2.3.1.9
   Acetyl-CoA + Propionyl-CoA -> CoA + 2-Methylacetoacetyl-CoA  (cytosol)

6. (2S,3S)-3-hydroxy-2-methylbutanoyl-CoA:NAD+ oxidoreductase, EC 1.1.1.178, 1.1.1.35
   NADH + H+ + 2-Methylacetoacetyl-CoA -> NAD + 2-methyl-3-hydroxy-butyryl-CoA  (cytosol)

7. (2S,3S)-3-Hydroxy-2-methylbutanoyl-CoA hydro-liase, EC 4.2.1.17
   2-methyl-3-hydroxy-butyryl-CoA -> H2O + Tiglyl-CoA  (cytosol)

8. L-leucine:NAD+ oxidoreductase(deaminating), EC 1.4.1.9
   NADH + NH3 + H+ + 4MOP -> H2O + NAD + L-Leucine  (cytosol)

9. L-Valine:NAD+ oxidoreductase(deaminating), EC 1.4.1.-, 1.4.1.23, 1.4.1.9
   NADH + NH3 + H+ + 3-Methyl-2-oxobutanoate -> H2O + NAD + L-Valine  (cytosol)